Gluconeogenesis in Polaribacter atrinae

Class: Carbohydrate biosynthesis. Proteins placed by automatic annotation (unreviewed entries).

Member: glucose-6-phosphate isomerase (EC 5.3.1.9). Genes: pgi (LPB303_06860, A0A176TDI1)
  alpha-D-glucose 6-phosphate = beta-D-fructose 6-phosphate [RHEA:11816]
Member: triose-phosphate isomerase (EC 5.3.1.1). Genes: tpiA (LPB303_13345, A0A176T679)
  D-glyceraldehyde 3-phosphate = dihydroxyacetone phosphate [RHEA:18585]
Member: phosphoenolpyruvate carboxykinase (ATP) (EC 4.1.1.49). Genes: pckA (LPB303_14700, A0A176T3T0), pckA (LPB303_05885, A0A176TEJ3)
  oxaloacetate + ATP = phosphoenolpyruvate + ADP + CO2 [RHEA:18617]
